One subsystem of EMBL GEMs Carnobacterium viridans MPL 11, a genome-scale metabolic model of Carnobacterium viridans MPL 11: 5 reactions and 5 genes.
The model file names no subsystems; reactions are grouped by the subsystem or pathway that their identifiers have in BiGG, VMH, KEGG or MetaCyc, so a group may be only a fragment of its pathway.

reaction | equation | compartment | EC | gene rule | PMID
Beta-glucoside kinase | ATP + H2O + Cellobiose -> ADP + D-Glucose 6-phosphate + D-Glucose + H+ | cytosol | - | WP_089976897.1 | -
Beta-fructofuranosidase | H2O + Alpha,alpha'-Trehalose 6-phosphate -> D-Fructose + D-Glucose 6-phosphate | cytosol | - | WP_035020383.1 | -
Maltose 6  phosphate glucosidase | H2O + Maltose 6'-phosphate -> D-Glucose 6-phosphate + D-Glucose | cytosol | 3.2.1.122 | WP_035020383.1 | -
Alpha glucosidase | H2O + Maltose -> 2 D-Glucose | cytosol | 3.2.1.20 | WP_035023335.1 or WP_089975400.1 | -
Maltose phosphorylase | Maltose + Phosphate -> D-Glucose + Beta D Glucose 1 phosphate | cytosol | 2.4.1.8 | WP_089975152.1 | -

Genes: WP_089976897.1, WP_035020383.1, WP_035023335.1, WP_089975400.1, WP_089975152.1

Subsystem: Starch and sucrose metabolism